Gluconeogenesis in Thermoleophilum album YS-3

Genome GCF_028867705.1 (Actinomycetota); 2 of 6 orthologous groups present.

- PckG, Phosphoenolpyruvate carboxykinase, GTP-dependent (COG1274; EC 4.1.1.32): JDY09_RS03230 (WP_274717586.1, 608 aa)
  oxaloacetate + GTP = phosphoenolpyruvate + GDP + CO2
- SuhB, Archaeal fructose-1,6-bisphosphatase (COG0483; EC 3.1.3.11): JDY09_RS06730 (WP_274716160.1, 271 aa), JDY09_RS09415 (WP_274716675.1, 291 aa)
  beta-D-fructose 1,6-bisphosphate + H2O = beta-D-fructose 6-phosphate + phosphate
Not found in this genome: PpsA (COG0574), PckA (COG1866), Fbp (COG0158), FbpC (COG3855)
